Pathway: beta-Lactam resistance - Moraxella cuniculi
KEGG pathway mcun01501
Organism: Moraxella cuniculi (Prokaryotes > Bacteria > other Gammaproteobacteria > Moraxella)
The steps and any description are KEGG's general ones. This genome's genes are matched to them by orthology.
Class: Human Diseases > Drug resistance: antimicrobial

The beta-lactam antibiotics are the most widely used group of antibiotics, which exert their effect by interfering with the structural crosslinking of peptidoglycans in bacterial cell walls. Over the past decades, a rapid increase in the number of beta-lactam-resistant clinical isolates is observed. Bacterial resistance to beta-lactam antibiotics can be achieved by any of the following strategies: producing inactivating enzymes called beta-lactamases, altering the beta-lactam targets of penicillin-binding proteins (PBPs), reducing transport of beta-lactams into the periplasmic space via changes in porins, and using the mechanisms for exclusion of beta-lactams by way of efflux pumps. Resistance may result from intrinsic properties of organisms, through gene mutations, and through plasmid- and transposon-specified genes.

## Interactions and regulation (reference wiring, genes placed by orthology)
* beta-Lactam antibiotics inhibits mrcA, ftsI and the complex of mexB + mdtE_2 + oprM.
* beta-Lactam antibiotics indirectly activates ampG_2 and oppA_1 group (oppA_1, oppA_2, oppA_3, oppB, oppC, gsiA_2, gsiA_1).
* oppA_1 group indirectly activates nagZ.
* ampG_2 indirectly activates nagZ.

## Genes
* ampG_2 (NCTC10297_01584): muropeptide transporter [K08218]
* nagZ (NCTC10297_00827): Beta-hexosaminidase [K01207; EC 3.2.1.52]
* oppA_1 (NCTC10297_01080): Periplasmic oligopeptide-binding protein precursor [K15580]
* oppA_2 (NCTC10297_01082): Periplasmic oligopeptide-binding protein precursor [K15580]
* oppA_3 (NCTC10297_01632): Periplasmic oligopeptide-binding protein precursor [K15580]
* oppB (NCTC10297_01079): Oligopeptide transport system permease protein oppB [K15581]
* oppC (NCTC10297_01078): Oligopeptide transport system permease protein oppC [K15582]
* gsiA_2 (NCTC10297_01077): Glutathione import ATP-binding protein GsiA [K15583]
* gsiA_1 (NCTC10297_01076): Glutathione import ATP-binding protein GsiA [K10823]
* mdtE_2 (NCTC10297_02011): Multidrug resistance protein MdtE precursor [K03585]
* mexB (NCTC10297_02010): Multidrug-efflux transporter MexB [K18138]
* oprM (NCTC10297_02009): Outer membrane protein oprM precursor [K18139]
* mrcA (NCTC10297_00948): Penicillin-binding protein 1A [K05366; EC 2.4.99.28, 3.4.16.4]
* ftsI (NCTC10297_00636): Peptidoglycan synthase FtsI precursor [K03587; EC 3.4.16.4]
